Organism: Litoreibacter albidus. Proteins placed by automatic annotation (unreviewed entries).

Sub-pathway: acetyl-CoA from acetate
Step 1 of 2: acetate kinase (EC 2.7.2.1). Genes: ackA (SAMN04488001_0064, A0A1H3D8L8)
  acetate + ATP = acetyl phosphate + ADP [RHEA:11352]

Pathway: acetyl-CoA biosynthesis (metabolic intermediate biosynthesis) in Litoreibacter albidus.
